MapMan bin: Photosynthesis > photorespiration > hydroxypyruvate reductase activities > non-peroxisomal hydroxypyruvate reductase (HPR)
Species: Populus trichocarpa
Database: MapMan bin assignment (PLAZA 5.0)
Identifier: 1.3.6.2
Parent bin: Photosynthesis > photorespiration > hydroxypyruvate reductase activities

Genes assigned to this bin (7):
- LOC7488920 (glyoxylate/hydroxypyruvate reductase HPR3)
- LOC7478089 (glyoxylate/hydroxypyruvate reductase HPR3)
- LOC7488921 (glyoxylate/hydroxypyruvate reductase HPR3)
- LOC7494025 (glyoxylate/hydroxypyruvate reductase HPR3)
- LOC7479242 (glyoxylate/hydroxypyruvate reductase HPR3)
- LOC7475070 (glyoxylate/hydroxypyruvate/pyruvate reductase 2KGR)
- LOC7478399 (glyoxylate/hydroxypyruvate/pyruvate reductase 2KGR)
